RNA biosynthesis > transcriptional regulation > transcriptional repression > transcriptional co-repressor (TPL/TPR)
Utricularia gibba, MapMan bin assignment (PLAZA 5.0)

Identifier: 15.5.51.1
Parent bin: RNA biosynthesis > transcriptional regulation > transcriptional repression

Genes assigned to this bin (6):
unitig_21.g20029, unitig_27.g24948, unitig_578.g16738, unitig_747.g21357, unitig_0.g2214, unitig_26.g9477
